# Glycerolipid metabolism - Mariniflexile rhizosphaerae
KEGG pathway marf00561
Organism: Mariniflexile rhizosphaerae (Prokaryotes > Bacteria > Bacteroidota > Mariniflexile)
Derived from the reference map by orthology, which does not show that the pathway is active here.
Class: Metabolism > Lipid metabolism

## Reactions
1-Acyl-sn-glycerol 3-phosphate => Phosphatidate. Phosphatidate + CoA <=> 1-Acyl-sn-glycerol 3-phosphate + Acyl-CoA (R02241, EC 2.3.1.51). Catalysed by 1-acyl-sn-glycerol-3-phosphate acyltransferase: CJ739_1382, CJ739_1448.
Glycerol => sn-Glycerol 3-phosphate. ATP + Glycerol <=> ADP + sn-Glycerol 3-phosphate (R00847, EC 2.7.1.30). Catalysed by glycerol kinase: CJ739_993.
1,2-Diacyl-sn-glycerol => Phosphatidate. ATP + 1,2-Diacyl-sn-glycerol <=> ADP + Phosphatidate (R02240, EC 2.7.1.107). Catalysed by diacylglycerol kinase (ATP): CJ739_3658.
Digalactosyl-diacylglycerol => 1,2-Diacyl-3-beta-D-galactosyl-sn-glycerol. Digalactosyl-diacylglycerol + H2O <=> 1,2-Diacyl-3-beta-D-galactosyl-sn-glycerol + D-Galactose (R04470, EC 3.2.1.22). Catalysed by alpha-galactosidase: CJ739_722.
D-Glyceraldehyde <=> D-Glycerate. D-Glyceraldehyde + NAD+ + H2O <=> D-Glycerate + NADH + H+ (R01752, EC 1.2.1.3). Catalysed by aldehyde dehydrogenase (NAD+): CJ739_3644.
D-Glycerate => 2-Phospho-D-glycerate. D-Glycerate + ATP <=> 2-Phospho-D-glycerate + ADP (R08572, EC 2.7.1.165). Catalysed by glycerate 2-kinase: CJ739_1181.
